Clusters of the STRING functional association network
Organism: Daphnia magna
Each line gives the genes, then the name.

APZ42_013457, APZ42_031671, APZ42_015379, APZ42_022242, APZ42_013872, APZ42_029277, APZ42_022237, APZ42_016442 -> Mixed, incl. CD80-like, immunoglobulin C2-set, and Parallel beta-helix repeat
inx, inx-2, APZ42_011414, APZ42_014388, APZ42_022238, APZ42_015621, APZ42_034341, APZ42_034169, APZ42_033487, APZ42_030673, APZ42_029762, APZ42_024811, APZ42_023962, APZ42_017924 -> Mixed, incl. Zona pellucida, ZP-C domain, and Intercellular transport
inx-2, APZ42_011414, APZ42_014388, APZ42_015621, APZ42_034341, APZ42_029762, APZ42_024811, APZ42_017924 -> Mixed, incl. Zona pellucida, ZP-C domain, and Intercellular transport
APZ42_016098, APZ42_016106, APZ42_012732, APZ42_007851, APZ42_028700, APZ42_024792, APZ42_024299, APZ42_024315, APZ42_023091, APZ42_016618, APZ42_016407 -> Mixed, incl. MAP kinase kinase kinase kinase activity, and Trachea morphogenesis
inx-5, inx-6, APZ42_011773, APZ42_031206, APZ42_029478, APZ42_028335, APZ42_028118 -> Mixed, incl. Gap junction assembly, and Positive regulation of synaptic transmission, dopaminergic
APZ42_016098, APZ42_012732, APZ42_028700, APZ42_024792, APZ42_023091, APZ42_016618 -> MAP kinase kinase kinase kinase activity, and Trachea morphogenesis
APZ42_022886, APZ42_016420, APZ42_015927, APZ42_031396, APZ42_026551, APZ42_022979, APZ42_027568, APZ42_030905, APZ42_015947, APZ42_013598, APZ42_013278, APZ42_012381, APZ42_008026, APZ42_001132, APZ42_032068, APZ42_030721, APZ42_027638, APZ42_026932, APZ42_026926, APZ42_026985, APZ42_024983, APZ42_023121, APZ42_017664, APZ42_016471 -> Mixed, incl. Maintenance of DNA methylation, and DNMT3, cysteine rich ADD domain
APZ42_022886, APZ42_016420, APZ42_031396, APZ42_026551, APZ42_022979, APZ42_027568, APZ42_030905, APZ42_015947, APZ42_013278, APZ42_012381, APZ42_008026, APZ42_027638, APZ42_026932, APZ42_026926, APZ42_026985, APZ42_024983, APZ42_023121, APZ42_017664 -> Mixed, incl. Maintenance of DNA methylation, and DNMT3, cysteine rich ADD domain
APZ42_031396, APZ42_026551, APZ42_022979, APZ42_027568, APZ42_013278, APZ42_012381, APZ42_008026, APZ42_027638, APZ42_026932, APZ42_026926, APZ42_026985, APZ42_024983 -> Mixed, incl. Maintenance of DNA methylation, and DNMT3, cysteine rich ADD domain
APZ42_026551, APZ42_022979, APZ42_012381, APZ42_026926, APZ42_026985 -> C-5 methylation of cytosine, and SET and RING finger associated domain. Domain of unknown function in SET domain containing proteins and in Deinococcus radiodurans DRA1533.
APZ42_031396, APZ42_027568, APZ42_013278, APZ42_008026, APZ42_027638 -> Mixed, incl. Trypsin, and Zwei Ig domain protein zig-8
APZ42_033482, APZ42_001404, APZ42_033797, APZ42_025036, APZ42_021577, APZ42_018757, APZ42_018551 -> Synaptic cleft, and DB module
APZ42_023030, APZ42_022852, APZ42_013410, APZ42_016103, APZ42_010904, APZ42_002723, APZ42_015086, APZ42_014161, APZ42_014197, APZ42_013227, APZ42_013223, APZ42_013118, APZ42_012476, APZ42_003215, APZ42_002501, APZ42_031043, APZ42_030261, APZ42_029572, APZ42_029141, APZ42_027763, APZ42_025677, APZ42_023440, APZ42_021700, APZ42_021619, APZ42_021128, APZ42_020325, APZ42_019767, APZ42_019969, APZ42_019438, APZ42_019314, APZ42_018830, APZ42_018525, APZ42_018303, APZ42_017014, APZ42_016346 -> Cadherin repeats., and Calcitonin receptor activity
APZ42_023030, APZ42_022852, APZ42_013410, APZ42_010904, APZ42_002723, APZ42_015086, APZ42_014161, APZ42_014197, APZ42_030261, APZ42_029141, APZ42_027763, APZ42_025677, APZ42_023440, APZ42_021619, APZ42_021128, APZ42_019767, APZ42_019969, APZ42_019438, APZ42_019314, APZ42_018830, APZ42_017014, APZ42_016346 -> Cadherin conserved site, and Catenin complex
APZ42_013410, APZ42_002723, APZ42_015086, APZ42_014161, APZ42_014197, APZ42_029141, APZ42_023440, APZ42_021128, APZ42_019969, APZ42_018830, APZ42_017014, APZ42_016346 -> Cadherin conserved site, and Catenin complex
APZ42_002723, APZ42_015086, APZ42_014197, APZ42_023440, APZ42_018830, APZ42_017014 -> Catenin complex, and Cadherin
APZ42_023030, APZ42_022852, APZ42_010904, APZ42_030261, APZ42_027763, APZ42_025677, APZ42_021619, APZ42_019767, APZ42_019438, APZ42_019314 -> Cadherin conserved site, and Subapical complex
APZ42_023030, APZ42_010904, APZ42_027763, APZ42_025677, APZ42_019314 -> Microtubule cytoskeleton organization involved in establishment of planar polarity, and Foregut morphogenesis
APZ42_016103, APZ42_013227, APZ42_013223, APZ42_012476, APZ42_031043, APZ42_029572, APZ42_021700, APZ42_020325, APZ42_018525, APZ42_018303 -> Mixed, incl. Calcitonin receptor activity, and Eukaryotic Translation Termination
APZ42_013227, APZ42_012476, APZ42_029572, APZ42_020325, APZ42_018525 -> Calcitonin-like ligand receptors, and Eukaryotic Translation Termination
APZ42_033768, APZ42_011504, APZ42_030623, APZ42_014699, APZ42_022540, APZ42_017140, APZ42_020765, APZ42_011520, APZ42_022063, APZ42_029716, APZ42_016157, APZ42_034518, APZ42_021110, APZ42_004652, APZ42_013187, APZ42_012060, APZ42_012024, APZ42_011861, APZ42_011524, APZ42_009707, APZ42_008863, APZ42_007898, APZ42_007860, APZ42_003859, APZ42_000911, APZ42_000782, APZ42_000644, APZ42_034178, APZ42_034054, APZ42_033082, APZ42_032335, APZ42_032226, APZ42_031978, APZ42_029998, APZ42_026982, APZ42_022396, APZ42_016761 -> Mixed, incl. Annexin, and Methuselah, N-terminal domain superfamily
APZ42_033768, APZ42_011504, APZ42_030623, APZ42_014699, APZ42_022540, APZ42_017140, APZ42_011520, APZ42_029716, APZ42_034518, APZ42_021110, APZ42_004652, APZ42_012060, APZ42_011861, APZ42_011524, APZ42_009707, APZ42_008863, APZ42_007898, APZ42_007860, APZ42_003859, APZ42_000911, APZ42_000782, APZ42_000644, APZ42_034054, APZ42_032335, APZ42_032226, APZ42_031978, APZ42_029998, APZ42_026982, APZ42_022396, APZ42_016761 -> Mixed, incl. Annexin, and CUB domain
APZ42_033768, APZ42_030623, APZ42_022540, APZ42_017140, APZ42_011520, APZ42_029716, APZ42_034518, APZ42_021110, APZ42_012060, APZ42_011861, APZ42_011524, APZ42_007898, APZ42_007860, APZ42_003859, APZ42_000911, APZ42_000782, APZ42_000644, APZ42_034054, APZ42_032335, APZ42_032226, APZ42_031978, APZ42_022396, APZ42_016761 -> Mixed, incl. Annexin, and EGR2 and SOX10-mediated initiation of Schwann cell myelination
APZ42_033768, APZ42_030623, APZ42_017140, APZ42_011520, APZ42_034518, APZ42_021110, APZ42_011861, APZ42_011524, APZ42_007898, APZ42_007860, APZ42_000911, APZ42_000782, APZ42_034054, APZ42_032335, APZ42_032226, APZ42_031978, APZ42_016761 -> Mixed, incl. Annexin, and EGR2 and SOX10-mediated initiation of Schwann cell myelination
APZ42_030623, APZ42_017140, APZ42_011520, APZ42_034518, APZ42_011861, APZ42_007898, APZ42_007860, APZ42_000782, APZ42_034054, APZ42_032335, APZ42_031978 -> Mixed, incl. Annexin, and EGR2 and SOX10-mediated initiation of Schwann cell myelination
APZ42_030623, APZ42_017140, APZ42_034518, APZ42_007898, APZ42_007860, APZ42_031978 -> Annexin, and EGR2 and SOX10-mediated initiation of Schwann cell myelination
APZ42_030954, APZ42_015785, APZ42_033358, APZ42_019292, APZ42_019613, APZ42_024563, APZ42_031824, APZ42_010905, APZ42_001727, APZ42_034063, APZ42_031467, APZ42_027300, APZ42_027341, APZ42_026667, APZ42_024307, EOG090X07HG, APZ42_021575, APZ42_021254, APZ42_020409, APZ42_016709, APZ42_016797 -> Mixed, incl. TRIAD supradomain, and Pleckstrin homology domain-containing family G member 5/7
APZ42_030954, APZ42_015785, APZ42_019292, APZ42_019613, APZ42_031824, APZ42_010905, APZ42_001727, APZ42_034063, APZ42_031467, APZ42_027300, APZ42_026667, APZ42_024307, EOG090X07HG, APZ42_021575, APZ42_020409, APZ42_016797 -> Mixed, incl. TRIAD supradomain, and Pleckstrin homology domain-containing family G member 5/7
APZ42_016482, APZ42_017940, APZ42_033002, APZ42_018183, APZ42_017202, APZ42_017497, APZ42_023918, APZ42_012100, APZ42_005326, APZ42_004263, APZ42_001874, APZ42_001515, APZ42_033836, APZ42_030858, APZ42_030892, APZ42_024524, APZ42_022586, APZ42_022083, APZ42_021265, APZ42_021045, APZ42_019915, APZ42_019323, APZ42_016354 -> Mixed, incl. C-type lectin-like, and Methuselah ectodomain, domain 2
APZ42_016482, APZ42_017940, APZ42_033002, APZ42_018183, APZ42_023918, APZ42_012100, APZ42_005326, APZ42_004263, APZ42_001874, APZ42_001515, APZ42_033836, APZ42_030858, APZ42_024524, APZ42_022083, APZ42_021045, APZ42_019915, APZ42_019323 -> Mixed, incl. C-type lectin-like, and Protein FAM234
APZ42_017940, APZ42_033002, APZ42_018183, APZ42_023918, APZ42_005326, APZ42_004263, APZ42_001515, APZ42_030858, APZ42_024524, APZ42_022083, APZ42_021045, APZ42_019323 -> Mostly uncharacterized, incl. ECM proteoglycans, and RNA polymerase II elongation factor ELL
APZ42_033002, APZ42_023918, APZ42_005326, APZ42_004263, APZ42_030858, APZ42_021045 -> Mixed, incl. ECM proteoglycans, and Protein-tyrosine phosphatase
APZ42_030954, APZ42_015785, APZ42_031824, APZ42_010905, APZ42_031467, APZ42_027300, APZ42_026667, APZ42_024307, EOG090X07HG, APZ42_020409, APZ42_016797 -> Mixed, incl. LUBAC complex, and Pleckstrin homology domain-containing family G member 5/7
APZ42_017940, APZ42_018183, APZ42_001515, APZ42_024524, APZ42_022083, APZ42_019323 -> Mixed, incl. RNA polymerase II elongation factor ELL  , and Super elongation complex
APZ42_010905, APZ42_027300, APZ42_026667, APZ42_024307, APZ42_020409, APZ42_016797 -> LUBAC complex, and Pleckstrin homology domain-containing family G member 5/7
APZ42_016482, APZ42_012100, APZ42_001874, APZ42_033836, APZ42_019915 -> Mixed, incl. Protein FAM234, and Fibroblast growth factor binding
APZ42_029761, APZ42_025276, APZ42_019201, APZ42_013363, APZ42_018469 -> Mixed, incl. Skin epidermis development, and SOCS box-like domain superfamily
APZ42_032463, APZ42_017999, APZ42_030627, APZ42_016463, APZ42_022685, APZ42_023626, APZ42_018138, APZ42_033264, EOG090X08AZ, APZ42_016805, APZ42_017455, APZ42_026051, APZ42_011339, APZ42_034060, APZ42_016637, APZ42_014727, APZ42_018074, APZ42_021972, APZ42_018107, APZ42_011195, APZ42_032071, APZ42_015307, APZ42_015466, APZ42_013831, APZ42_012102, APZ42_011863, APZ42_011064, APZ42_034436, APZ42_032933, APZ42_032297, APZ42_029209, APZ42_028004, APZ42_026502, APZ42_025970, APZ42_025641, APZ42_021472, APZ42_019403, APZ42_016625 -> Mixed, incl. MTOR signalling, and CD28 dependent PI3K/Akt signaling
APZ42_032463, APZ42_017999, APZ42_030627, APZ42_016463, APZ42_022685, APZ42_023626, APZ42_018138, APZ42_033264, EOG090X08AZ, APZ42_016805, APZ42_017455, APZ42_026051, APZ42_011339, APZ42_034060, APZ42_014727, APZ42_018074, APZ42_018107, APZ42_011195, APZ42_032071, APZ42_015307, APZ42_013831, APZ42_011064, APZ42_034436, APZ42_032933, APZ42_032297, APZ42_029209, APZ42_028004, APZ42_026502, APZ42_025970, APZ42_025641, APZ42_021472, APZ42_019403, APZ42_016625 -> MTOR signalling, and CD28 dependent PI3K/Akt signaling
APZ42_032463, APZ42_023626, APZ42_016805, APZ42_017455, APZ42_011339, APZ42_018107, APZ42_011195, APZ42_015307, APZ42_013831, APZ42_011064, APZ42_034436, APZ42_032297, APZ42_029209, APZ42_028004, APZ42_021472, APZ42_016625 -> CD28 dependent PI3K/Akt signaling, and AKT phosphorylates targets in the nucleus
